Pathway: Arginine and proline metabolism - Furfurilactobacillus rossiae
KEGG pathway lros00330
Organism: Furfurilactobacillus rossiae (Prokaryotes > Bacteria > Bacilli > Furfurilactobacillus)
Derived from the reference map by orthology, which does not show that the pathway is active here.
Only part of this genome's gene assignments is listed here.
Class: Metabolism > Amino acid metabolism

## Reactions
- (S)-1-Pyrroline-5-carboxylate <=> L-Proline. L-Proline + NADP+ <=> (S)-1-Pyrroline-5-carboxylate + NADPH + H+ (R01251, EC 1.5.1.2). Catalysed by pyrroline-5-carboxylate reductase: LROSL1_0737.
- (S)-1-Pyrroline-5-carboxylate <=> L-Proline. L-Proline + NAD+ <=> (S)-1-Pyrroline-5-carboxylate + NADH + H+ (R01248, EC 1.5.1.2). Catalysed by pyrroline-5-carboxylate reductase: LROSL1_0737.
- L-Ornithine => Putrescine. L-Ornithine <=> Putrescine + CO2 (R00670, EC 4.1.1.17). Catalysed by ornithine decarboxylase: LROSL1_1485, LROSL1_1493.
- 4-Guanidinobutanamide => 4-Guanidinobutanoate. 4-Guanidinobutanamide + H2O <=> 4-Guanidinobutanoate + Ammonia (R03180, EC 3.5.1.4). Catalysed by amidase: LROSL1_2191.
- Agmatine => N-Carbamoylputrescine. Agmatine + H2O <=> N-Carbamoylputrescine + Ammonia (R01416, EC 3.5.3.12). Catalysed by agmatine deiminase: LROSL1_1510, LROSL1_1512.
- Creatinine => N-Methylhydantoin. Creatinine + H2O <=> N-Methylhydantoin + Ammonia (R02922, EC 3.5.4.21). Catalysed by cytosine/creatinine deaminase: LROSL1_1649.
- L-1-Pyrroline-3-hydroxy-5-carboxylate => Hydroxyproline. Hydroxyproline + NAD+ <=> L-1-Pyrroline-3-hydroxy-5-carboxylate + NADH + H+ (R03291, EC 1.5.1.2). Catalysed by pyrroline-5-carboxylate reductase: LROSL1_0737.
- L-1-Pyrroline-3-hydroxy-5-carboxylate => Hydroxyproline. Hydroxyproline + NADP+ <=> L-1-Pyrroline-3-hydroxy-5-carboxylate + NADPH + H+ (R03293, EC 1.5.1.2). Catalysed by pyrroline-5-carboxylate reductase: LROSL1_0737.
- Peptide => L-Proline. Peptide + H2O <=> L-Proline + Peptide (R00135, EC 3.4.11.5). Catalysed by proline iminopeptidase: LROSL1_0035, LROSL1_2098.
